A KEGG organism pathway
Organism: Marinobacter salinisoli (Prokaryotes > Bacteria > other Gammaproteobacteria > Marinobacter)
The steps and any description are KEGG's general ones. This genome's genes are matched to them by orthology.

Reaction sequence 1
1) L-Arginine => N2-Succinyl-L-arginine. Succinyl-CoA + L-Arginine <=> CoA + N2-Succinyl-L-arginine (R00832, EC 2.3.1.109). Catalysed by arginine N-succinyltransferase: LPB19_16320, astA (LPB19_00930), LPB19_00935.
2) N2-Succinyl-L-arginine => N2-Succinyl-L-ornithine. N2-Succinyl-L-arginine + 2 H2O <=> N2-Succinyl-L-ornithine + CO2 + 2 Ammonia (R04189, EC 3.5.3.23). Catalysed by succinylarginine dihydrolase: astB (LPB19_00920).
3) N2-Succinyl-L-ornithine => N-Succinyl-L-glutamate 5-semialdehyde. N2-Succinyl-L-ornithine + 2-Oxoglutarate <=> N-Succinyl-L-glutamate 5-semialdehyde + L-Glutamate (R04217, EC 2.6.1.81). Catalysed by succinylornithine aminotransferase: LPB19_00940.
4) N-Succinyl-L-glutamate 5-semialdehyde => N-Succinyl-L-glutamate. N-Succinyl-L-glutamate 5-semialdehyde + NAD+ + H2O <=> N-Succinyl-L-glutamate + NADH + H+ (R05049, EC 1.2.1.71). Catalysed by succinylglutamic semialdehyde dehydrogenase: astD (LPB19_00925).
5) N-Succinyl-L-glutamate => L-Glutamate. N-Succinyl-L-glutamate + H2O <=> L-Glutamate + Succinate (R00411, EC 3.5.1.96). Catalysed by succinylglutamate desuccinylase: astE (LPB19_00785).

Reaction sequence 2
1) L-Arginine => Agmatine. L-Arginine <=> Agmatine + CO2 (R00566, EC 4.1.1.19). Catalysed by arginine decarboxylase: speA (LPB19_05720).
2) Agmatine => Putrescine. Agmatine + H2O <=> Putrescine + Urea (R01157, EC 3.5.3.11). Catalysed by agmatinase: speB (LPB19_00835).
3) New starting compound: S-Adenosyl-L-methionine => S-Adenosylmethioninamine. S-Adenosyl-L-methionine + H+ <=> S-Adenosylmethioninamine + CO2 (R00178, EC 4.1.1.50). Catalysed by S-adenosylmethionine decarboxylase: speD (LPB19_02120).
4) S-Adenosylmethioninamine + Putrescine => Spermidine. S-Adenosylmethioninamine + Putrescine <=> 5'-Methylthioadenosine + Spermidine (R01920, EC 2.5.1.16). Catalysed by spermidine synthase: speE (LPB19_05725).

Reaction sequence 3
1) L-Glutamate => L-Glutamyl 5-phosphate. ATP + L-Glutamate <=> ADP + L-Glutamyl 5-phosphate (R00239, EC 2.7.2.11). Catalysed by glutamate 5-kinase: LPB19_06930.
2) L-Glutamyl 5-phosphate => L-Glutamate 5-semialdehyde. L-Glutamate 5-semialdehyde + Orthophosphate + NADP+ <=> L-Glutamyl 5-phosphate + NADPH + H+ (R03313, EC 1.2.1.41). Catalysed by glutamate-5-semialdehyde dehydrogenase: LPB19_07415.
3) L-Glutamate 5-semialdehyde <=> (S)-1-Pyrroline-5-carboxylate. L-Glutamate 5-semialdehyde <=> (S)-1-Pyrroline-5-carboxylate + H2O (R03314). Non-enzymatic.
4) (S)-1-Pyrroline-5-carboxylate <=> L-Proline. L-Proline + NADP+ <=> (S)-1-Pyrroline-5-carboxylate + NADPH + H+ (R01251, EC 1.5.1.2). Catalysed by pyrroline-5-carboxylate reductase: LPB19_05800.

Reaction sequence 4
1) L-Proline => (S)-1-Pyrroline-5-carboxylate. L-Proline + Quinone <=> (S)-1-Pyrroline-5-carboxylate + Hydroquinone (R01253, EC 1.5.5.2). Catalysed by RHH-type transcriptional regulator, proline utilization regulon repressor / proline dehydrogenase / delta 1-pyrroline-5-carboxylate dehydrogenase: putA (LPB19_16500).
2) (S)-1-Pyrroline-5-carboxylate <=> L-Glutamate 5-semialdehyde. L-Glutamate 5-semialdehyde <=> (S)-1-Pyrroline-5-carboxylate + H2O (R03314). Non-enzymatic.
3) L-Glutamate 5-semialdehyde => L-Glutamate. L-Glutamate 5-semialdehyde + NADP+ + H2O <=> L-Glutamate + NADPH + H+ (R13148, EC 1.2.1.88). Catalysed by RHH-type transcriptional regulator, proline utilization regulon repressor / proline dehydrogenase / delta 1-pyrroline-5-carboxylate dehydrogenase: putA.

Reaction sequence 5 (genes listed for only part of it)
1) Putrescine => gamma-L-Glutamylputrescine. Reaction R07414. No gene is listed for this step.
2) gamma-L-Glutamylputrescine => gamma-Glutamyl-gamma-aminobutyraldehyde. gamma-L-Glutamylputrescine + H2O + Oxygen <=> gamma-Glutamyl-gamma-aminobutyraldehyde + Ammonia + Hydrogen peroxide (R07415, EC 1.4.3.-). Catalysed by gamma-glutamylputrescine oxidase: LPB19_12050, LPB19_00810, LPB19_00890, LPB19_00915.
3) gamma-Glutamyl-gamma-aminobutyraldehyde => 4-(L-gamma-Glutamylamino)butanoate. gamma-Glutamyl-gamma-aminobutyraldehyde + NAD+ + H2O <=> 4-(L-gamma-Glutamylamino)butanoate + NADH + H+ (R07417, EC 1.2.1.99). Catalysed by 4-(gamma-glutamylamino)butanal dehydrogenase: LPB19_12095. Alternatively: gamma-Glutamyl-gamma-aminobutyraldehyde + NADP+ + H2O <=> 4-(L-gamma-Glutamylamino)butanoate + NADPH + H+ (R07418, EC 1.2.1.99). Catalysed by 4-(gamma-glutamylamino)butanal dehydrogenase: LPB19_12095.
4) 4-(L-gamma-Glutamylamino)butanoate => 4-Aminobutanoate. Reaction R07419. No gene is listed for this step.

Further reactions
(S)-1-Pyrroline-5-carboxylate <=> L-Proline. L-Proline + NAD+ <=> (S)-1-Pyrroline-5-carboxylate + NADH + H+ (R01248, EC 1.5.1.2). Catalysed by pyrroline-5-carboxylate reductase: LPB19_05800.
4-Guanidinobutanamide => 4-Guanidinobutanoate. 4-Guanidinobutanamide + H2O <=> 4-Guanidinobutanoate + Ammonia (R03180, EC 3.5.1.4). Catalysed by amidase: LPB19_04730, LPB19_08885, LPB19_14755.
4-Guanidinobutanal => 4-Guanidinobutanoate. 4-Guanidinobutanal + NAD+ + H2O <=> 4-Guanidinobutanoate + NADH + H+ (R03177, EC 1.2.1.54). Catalysed by 4-guanidinobutyraldehyde dehydrogenase / NAD-dependent aldehyde dehydrogenase: LPB19_00910.
N-Carbamoylputrescine => Putrescine. N-Carbamoylputrescine + H2O <=> Putrescine + CO2 + Ammonia (R01152, EC 3.5.1.53). Catalysed by N-carbamoylputrescine amidase: LPB19_10320.
4-Aminobutyraldehyde => 4-Aminobutanoate. 4-Aminobutyraldehyde + NAD+ + H2O <=> 4-Aminobutanoate + NADH + H+ (R02549, EC 1.2.1.-). Catalysed by 4-guanidinobutyraldehyde dehydrogenase / NAD-dependent aldehyde dehydrogenase: LPB19_00910.
Creatinine => N-Methylhydantoin. Creatinine + H2O <=> N-Methylhydantoin + Ammonia (R02922, EC 3.5.4.21). Catalysed by cytosine/creatinine deaminase: LPB19_01795.
N-Methylhydantoin <=> N-Carbamoylsarcosine. ATP + N-Methylhydantoin + 2 H2O <=> ADP + Orthophosphate + N-Carbamoylsarcosine (R03187, EC 3.5.2.14). Catalysed by N-methylhydantoinase A: LPB19_16055; N-methylhydantoinase B: LPB19_16050.
L-Glutamate 5-semialdehyde => L-Glutamate. L-Glutamate 5-semialdehyde + NAD+ + H2O <=> L-Glutamate + NADH + H+ (R00245, EC 1.2.1.88). Catalysed by RHH-type transcriptional regulator, proline utilization regulon repressor / proline dehydrogenase / delta 1-pyrroline-5-carboxylate dehydrogenase: putA.
(S)-1-Pyrroline-5-carboxylate => L-Glutamate. (S)-1-Pyrroline-5-carboxylate + NAD+ + 2 H2O <=> L-Glutamate + NADH + H+ (R00707, EC 1.2.1.88). Catalysed by RHH-type transcriptional regulator, proline utilization regulon repressor / proline dehydrogenase / delta 1-pyrroline-5-carboxylate dehydrogenase: putA.
L-Proline => Hydroxyproline. L-Proline + 2-Oxoglutarate + Oxygen <=> Hydroxyproline + Succinate + CO2 (R01252, EC 1.14.11.2). Catalysed by prolyl 4-hydroxylase: LPB19_11960.
L-1-Pyrroline-3-hydroxy-5-carboxylate => Hydroxyproline. Hydroxyproline + NAD+ <=> L-1-Pyrroline-3-hydroxy-5-carboxylate + NADH + H+ (R03291, EC 1.5.1.2). Catalysed by pyrroline-5-carboxylate reductase: LPB19_05800.
L-1-Pyrroline-3-hydroxy-5-carboxylate => Hydroxyproline. Hydroxyproline + NADP+ <=> L-1-Pyrroline-3-hydroxy-5-carboxylate + NADPH + H+ (R03293, EC 1.5.1.2). Catalysed by pyrroline-5-carboxylate reductase: LPB19_05800.
L-4-Hydroxyglutamate semialdehyde => L-erythro-4-Hydroxyglutamate. L-erythro-4-Hydroxyglutamate + NADH + H+ <=> L-4-Hydroxyglutamate semialdehyde + NAD+ + H2O (R05051, EC 1.2.1.88). Catalysed by RHH-type transcriptional regulator, proline utilization regulon repressor / proline dehydrogenase / delta 1-pyrroline-5-carboxylate dehydrogenase: putA.
L-erythro-4-Hydroxyglutamate => (4R)-4-Hydroxy-2-oxoglutarate. L-erythro-4-Hydroxyglutamate + 2-Oxoglutarate <=> (4R)-4-Hydroxy-2-oxoglutarate + L-Glutamate (R05052, EC 2.6.1.1). Catalysed by aspartate aminotransferase: LPB19_01960, LPB19_13305.
L-1-Pyrroline-3-hydroxy-5-carboxylate => L-erythro-4-Hydroxyglutamate. L-1-Pyrroline-3-hydroxy-5-carboxylate + NAD+ + 2 H2O <=> L-erythro-4-Hydroxyglutamate + NADH + H+ (R04444, EC 1.2.1.88). Catalysed by RHH-type transcriptional regulator, proline utilization regulon repressor / proline dehydrogenase / delta 1-pyrroline-5-carboxylate dehydrogenase: putA.
L-1-Pyrroline-3-hydroxy-5-carboxylate => L-erythro-4-Hydroxyglutamate. L-1-Pyrroline-3-hydroxy-5-carboxylate + NADP+ + 2 H2O <=> L-erythro-4-Hydroxyglutamate + NADPH + H+ (R04445, EC 1.2.1.88). Catalysed by RHH-type transcriptional regulator, proline utilization regulon repressor / proline dehydrogenase / delta 1-pyrroline-5-carboxylate dehydrogenase: putA.
Peptide => L-Proline. Peptide + H2O <=> L-Proline + Peptide (R00135, EC 3.4.11.5). Catalysed by proline iminopeptidase: pip (LPB19_06555).
trans-3-Hydroxy-L-proline => 1-Pyrroline-2-carboxylate. trans-3-Hydroxy-L-proline <=> 1-Pyrroline-2-carboxylate + H2O (R04374, EC 4.2.1.77). Catalysed by trans-L-3-hydroxyproline dehydratase: LPB19_08625.
cis-3-Hydroxy-L-proline => 1-Pyrroline-2-carboxylate. cis-3-Hydroxy-L-proline <=> 1-Pyrroline-2-carboxylate + H2O (R11625, EC 4.2.1.171). Catalysed by cis-L-3-hydroxyproline dehydratase: LPB19_16680.

Name of this pathway: Arginine and proline metabolism - Marinobacter salinisoli
KEGG pathway msan00330
Class: Metabolism > Amino acid metabolism

Modules complete in this genome
Polyamine biosynthesis, arginine => agmatine => putrescine => spermidine (M00133)
Proline biosynthesis, glutamate => proline (M00015)
Arginine succinyltransferase pathway, arginine => glutamate (M00879)
Proline degradation, proline => glutamate (M00970)
